# Nitrotoluene degradation - Streptomyces laculatispora
KEGG pathway slai00633
Organism: Streptomyces laculatispora (Prokaryotes > Bacteria > Actinomycetota > Streptomyces)
Derived from the reference map by orthology, which does not show that the pathway is active here.
Only part of this genome's gene assignments is listed here.
Class: Metabolism > Xenobiotics biodegradation and metabolism

## Reactions
* 2,4-Diamino-6-nitrotoluene <=> 2,4-Diamino-6-hydroxylaminotoluene (R08034, EC 1.12.99.6). Catalysed by hydrogenase large subunit: P8A22_09245; hydrogenase small subunit: P8A22_09240.
